Tyrosine metabolism - Rahnella aquatilis CIP 78.65 = ATCC 33071
KEGG pathway raq00350
Organism: Rahnella aquatilis CIP 78.65 = ATCC 33071 (Prokaryotes > Bacteria > Enterobacteria > Rahnella)
Derived from the reference map by orthology, which does not show that the pathway is active here.
Class: Metabolism > Amino acid metabolism

Reactions
* L-Tyrosine <=> 3-(4-Hydroxyphenyl)pyruvate. L-Tyrosine + 2-Oxoglutarate <=> 3-(4-Hydroxyphenyl)pyruvate + L-Glutamate (R00734, EC 2.6.1.1, 2.6.1.57, 2.6.1.9). Catalysed by aspartate aminotransferase: Rahaq2_1584; histidinol-phosphate aminotransferase: Rahaq2_1841, Rahaq2_2269; aromatic-amino-acid transaminase: Rahaq2_4184.
* Tyramine => 4-Hydroxyphenylacetaldehyde. Tyramine + H2O + Oxygen <=> 4-Hydroxyphenylacetaldehyde + Ammonia + Hydrogen peroxide (R02382, EC 1.4.3.-). Catalysed by tyramine oxidase subunit A: Rahaq2_5033; tyramine oxidase subunit B: Rahaq2_5031.
* 3-Fumarylpyruvate => Pyruvate + Fumarate. 3-Fumarylpyruvate + H2O <=> Fumarate + Pyruvate (R01085, EC 3.7.1.20). Catalysed by fumarylpyruvate hydrolase: Rahaq2_1811.
* 4-Hydroxyphenylacetaldehyde => 4-Hydroxyphenylethanol. 4-Hydroxyphenylethanol + NAD+ <=> 4-Hydroxyphenylacetaldehyde + NADH + H+ (R04304, EC 1.1.1.90). Catalysed by aryl-alcohol dehydrogenase: Rahaq2_3077.
* Succinate semialdehyde => Succinate. Succinate semialdehyde + NAD+ + H2O <=> Succinate + NADH + H+ (R00713, EC 1.2.1.16). Catalysed by succinate-semialdehyde dehydrogenase / glutarate-semialdehyde dehydrogenase: Rahaq2_2732, Rahaq2_3091, Rahaq2_4104.
* Succinate semialdehyde => Succinate. Succinate semialdehyde + NADP+ + H2O <=> Succinate + NADPH + H+ (R00714, EC 1.2.1.16, 1.2.1.79). Catalysed by succinate-semialdehyde dehydrogenase / glutarate-semialdehyde dehydrogenase: Rahaq2_2732, Rahaq2_3091, Rahaq2_4104.
* Dopamine => 3,4-Dihydroxyphenylacetaldehyde. Dopamine + H2O + Oxygen <=> 3,4-Dihydroxyphenylacetaldehyde + Ammonia + Hydrogen peroxide (R04300, EC 1.4.3.-). Catalysed by tyramine oxidase subunit A: Rahaq2_5033; tyramine oxidase subunit B: Rahaq2_5031.
* 3,4-Dihydroxyphenylethyleneglycol <=> 3,4-Dihydroxymandelaldehyde. 3,4-Dihydroxyphenylethyleneglycol + NAD+ <=> 3,4-Dihydroxymandelaldehyde + NADH + H+ (R04880, EC 1.1.1.1). Catalysed by S-(hydroxymethyl)glutathione dehydrogenase / alcohol dehydrogenase: Rahaq2_1468; acetaldehyde dehydrogenase / alcohol dehydrogenase: Rahaq2_2033; alcohol dehydrogenase, propanol-preferring: Rahaq2_2894; alcohol dehydrogenase: Rahaq2_3948.
